Lycopene catabolism

Organism: Oryza punctata
Source: Plant Reactome R-OPU-9609352; GO: lycopene catabolic process (GO:1901176)

Inferred computationally, by protein orthology, from the curated rice pathway; names of forms and residue numbers follow that pathway's proteins.

Part of: Secondary metabolism

Steps (the source gives no order):

Reaction 1: 4,8,13-trimethylhexadeca-heptaenedial biosynthesis from lycopene
Inputs: trans-lycopene + O2
Outputs: pseudoionone + 4,8,13-trimethylhexadeca-heptaenedial
Location: plastid stroma
Where:
  trans-lycopene = lycopene

Reaction 2: 4,9,13-trimethyltetradeca-2,4,6,8,10,12-hexaene-1,14-dial biosynthesis from lycopene
Inputs: trans-lycopene + O2
Outputs: pseudoionone + 4,9,13-trimethyltetradeca-2,4,6,8,10,12-hexaene-1,14-dial
Location: plastid stroma

Reaction 3: 4,9-dimethyldodeca-2,4,6,8,10-pentaene-1,12-dial biosynthesis from lycopene
Inputs: trans-lycopene + O2
Outputs: pseudoionone + 4,9-dimethyldodeca-2,4,6,8,10-pentaene-1,12-dial
Location: plastid stroma
Enzyme or catalyst: OPUNC12G18540 [cytosol], carotenoid dioxygenase activity
Where:
  4,9-dimethyldodeca-2,4,6,8,10-pentaene-1,12-dial = 4,9-dimethyldodeca-2,4,6,8,10-pentaenedial

Members (1): OPUNC12G18540